Glutathione metabolism in Chitinophaga flava

Class: Sulfur metabolism. Proteins placed by automatic annotation (unreviewed entries).

Member: glutathione gamma-glutamate hydrolase (EC 3.4.19.13); gamma-glutamyltransferase (EC 2.3.2.2). Genes: ggt (DF182_04630, A0A365Y045)
  an S-substituted glutathione + H2O = an S-substituted L-cysteinylglycine + L-glutamate [RHEA:59468]
  glutathione + H2O = L-cysteinylglycine + L-glutamate [RHEA:28807]
  an N-terminal (5-L-glutamyl)-[peptide] + an alpha-amino acid = 5-L-glutamyl amino acid + an N-terminal L-alpha-aminoacyl-[peptide] [RHEA:23904]
